One subsystem of Path2Models BMID000000141930, a genome-scale metabolic model of Pyrenophora teres f. teres (strain 0-1): 25 reactions and 17 genes.
The model assigns no subsystems; reactions are grouped by the KEGG pathway of their KEGG reaction, so a group may be only a fragment of its pathway. Arrows are two-way because the pipeline did not curate directions.

reaction | equation | compartment | EC | gene rule | PMID
5,10-Methylenetetrahydrofolate:dUMP C-methyltransferase | (6R)-5,10-methylenetetrahydrofolate + dUMP <-> dTMP + dihydrofolate(2-) | intracellular | 2.1.1.45 | PTT_09291 | -
5,6,7,8-tetrahydrofolate:NAD+ oxidoreductase | H(+) + NADH(2-) + dihydrofolate(2-) <-> (6S)-5,6,7,8-tetrahydrofolate + NAD(+) | intracellular | 1.5.1.3 | PTT_15080 | -
5,10-methylenetetrahydrofolate:NAD+ oxidoreductase | (6R)-5,10-methylenetetrahydrofolate + NAD(+) <-> NADH(2-) + (6R)-5,10-methenyltetrahydrofolate | intracellular | 1.5.1.15, 1.5.1.5 | PTT_07593 or PTT_13570 | -
R04326 | H2O + N(1)-(5-phospho-D-ribosyl)glycinamide(1-) + (6R)-5,10-methenyltetrahydrofolate <-> 2 H(+) + N(2)-formyl-N(1)-(5-phospho-D-ribosyl)glycinamide(2-) + (6S)-5,6,7,8-tetrahydrofolate | intracellular | 2.1.2.2 | PTT_11515 | -
10-Formyltetrahydrofolate:5'-phosphoribosylglycinamide formyltransferase | H(+) + N(2)-formyl-N(1)-(5-phospho-D-ribosyl)glycinamide(2-) + (6S)-5,6,7,8-tetrahydrofolate <-> 10-formyltetrahydrofolate(2-) + N(1)-(5-phospho-D-ribosyl)glycinamide(1-) | intracellular | 2.1.2.2 | PTT_11515 or PTT_08694 or PTT_13570 | -
10-Formyltetrahydrofolate:5'-phosphoribosyl-5-amino-4-imidazolecarboxamide formyltransferase | 10-formyltetrahydrofolate(2-) + 5-amino-1-(5-phospho-D-ribosyl)imidazole-4-carboxamide(2-) <-> 5-formamido-1-(5-phospho-D-ribosyl)imidazole-4-carboxamide(2-) + (6S)-5,6,7,8-tetrahydrofolate | intracellular | 2.1.2.3 | PTT_08694 or PTT_11515 or PTT_13570 | -
5,10-Methylenetetrahydrofolate:glycine hydroxymethyltransferase | (6R)-5,10-methylenetetrahydrofolate + H2O + glycine <-> L-serine + (6S)-5,6,7,8-tetrahydrofolate | intracellular | 2.1.2.1 | PTT_16353 or PTT_16479 or PTT_09407 | -
S-aminomethyldihydrolipoylprotein:(6S)-tetrahydrofolate aminomethyltransferase (ammonia-forming) | NH4(+) + dihydrolipoylprotein + (6R)-5,10-methylenetetrahydrofolate <-> (6S)-5,6,7,8-tetrahydrofolate + S(8)-aminomethyldihydrolipoylprotein | intracellular | 2.1.2.10 | PTT_09407 or PTT_16353 or PTT_16479 | -
10-Formyltetrahydrofolate amidohydrolase | H2O + 10-formyltetrahydrofolate(2-) <-> H(+) + formate + (6S)-5,6,7,8-tetrahydrofolate | intracellular | 3.5.1.10 | PTT_08452 | -
Formate:tetrahydrofolate ligase (ADP-forming) | ATP + formate + (6S)-5,6,7,8-tetrahydrofolate <-> 10-formyltetrahydrofolate(2-) + ADP + phosphate | intracellular | 3.5.4.9, 6.3.4.3 | PTT_13570 or PTT_08694 or PTT_11515 | -
5,10-Methenyltetrahydrofolate 5-hydrolase (decyclizing) | H2O + (6R)-5,10-methenyltetrahydrofolate <-> H(+) + 10-formyltetrahydrofolate(2-) | intracellular | 3.5.4.9, 6.3.4.3 | PTT_13570 | -
10-Formyltetrahydrofolate:L-methionyl-tRNA N-formyltransferase | (6S)-5,6,7,8-tetrahydrofolate + N-formylmethionyl-tRNA(fMet) <-> 10-formyltetrahydrofolate(2-) + Met-tRNA(Met) | intracellular | 2.1.2.9 | PTT_15990 | -
5,6,7,8-tetrahydrofolate:NADP+ oxidoreductase | H(+) + dihydrofolate(2-) + NADPH <-> NADP(+) + (6S)-5,6,7,8-tetrahydrofolate | intracellular | 1.5.1.3 | PTT_15080 | -
dihydrofolate:NADP+ oxidoreductase | H(+) + NADPH + folate <-> dihydrofolate(2-) + NADP(+) | intracellular | 1.5.1.3 | PTT_15080 | -
dihydrofolate:NAD+ oxidoreductase | H(+) + NADH(2-) + folate <-> dihydrofolate(2-) + NAD(+) | intracellular | 1.5.1.3 | PTT_15080 | -
5-methyltetrahydrofolate:NAD+ oxidoreductase | H(+) + NADH(2-) + (6R)-5,10-methylenetetrahydrofolate <-> 5-methyltetrahydrofolate(2-) + NAD(+) | intracellular | 1.5.1.20 | PTT_09481 or PTT_18113 | -
5-methyltetrahydrofolate:NADP+ oxidoreductase | H(+) + (6R)-5,10-methylenetetrahydrofolate + NADPH <-> 5-methyltetrahydrofolate(2-) + NADP(+) | intracellular | 1.5.1.20, 1.7.99.5 | PTT_09481 or PTT_18113 | -
5-Methyltetrahydrofolate:L-homocysteine S-methyltransferase | L-methionine zwitterion + (6S)-5,6,7,8-tetrahydrofolate <-> homocysteine zwitterion + 5-methyltetrahydrofolate(2-) | intracellular | 2.1.1.13, 2.1.1.14 | PTT_04937 or PTT_06783 | -
5-methyltetrahydrofolate:ferredoxin oxidoreductase | 2 H(+) + 2 reduced ferredoxin + (6R)-5,10-methylenetetrahydrofolate <-> 2 oxidized ferredoxin + 5-methyltetrahydrofolate(2-) | intracellular | 1.5.7.1 | PTT_09481 or PTT_18113 | -
5,10-methylenetetrahydrofolate:NADP+ oxidoreductase | (6R)-5,10-methylenetetrahydrofolate + NADP(+) <-> (6R)-5,10-methenyltetrahydrofolate + NADPH | intracellular | 1.5.1.5 | PTT_13570 or PTT_07593 | -
5-Formyltetrahydrofolate cyclo-ligase (ADP-forming) | H(+) + ATP + 5-Formyltetrahydrofolate <-> H(+) + (6R)-5,10-methenyltetrahydrofolate + ADP + phosphate | intracellular | 6.3.3.2 | PTT_10067 or PTT_11314 | -
S-Aminomethyldihydrolipoylprotein:(6S)-tetrahydrofolate aminomethyltransferase (ammonia-forming) | H2O + (6R)-5,10-methenyltetrahydrofolate <-> H(+) + 5-Formyltetrahydrofolate | intracellular | 2.1.2.10 | PTT_09407 | -
5,6,7,8-tetrahydrofolate:NADP+ oxidoreductase | 2 H(+) + 2 NADPH + folate <-> 2 NADP(+) + (6S)-5,6,7,8-tetrahydrofolate | intracellular | 1.5.1.3 | PTT_15080 | -
5,6,7,8-tetrahydrofolate:NAD+ oxidoreductase | 2 H(+) + 2 NADH(2-) + folate <-> (6S)-5,6,7,8-tetrahydrofolate + 2 NAD(+) | intracellular | 1.5.1.3 | PTT_15080 | -
5,10-Methylenetetrahydrofolate:D-alanine 2-hydroxymethyltransferase | D-alanine zwitterion + (6R)-5,10-methylenetetrahydrofolate + H2O <-> 2-methylserine zwitterion + (6S)-5,6,7,8-tetrahydrofolate | intracellular | 2.1.2.7 | PTT_09407 or PTT_16353 or PTT_16479 | -

Genes: PTT_11515, PTT_08694, PTT_13570, PTT_09291, PTT_16353, PTT_16479, PTT_09407, PTT_08452, PTT_07593, PTT_15080, PTT_09481, PTT_18113, PTT_10067, PTT_11314, PTT_15990, PTT_04937, PTT_06783

Subsystem: One carbon pool by folate